Organism: Triticum dicoccoides
Source: MapMan bin assignment (PLAZA 5.0)

Genes assigned to this bin (6):
TRIDC5BG010410, TRIDC3AG045400, LOC119299229, TRIDC3BG051520, LOC119291173, LOC119284963

MapMan bin: Amino acid metabolism > biosynthesis > aspartate family > aspartate-derived amino acids > methionine > S-methylmethionine cycle > homocysteine S-methyltransferase
Identifier: 4.1.2.2.6.3.1
Parent bin: Amino acid metabolism > biosynthesis > aspartate family > aspartate-derived amino acids > methionine > S-methylmethionine cycle
